Nucleotides and nucleic acids in Gorillibacterium massiliense G5
Subsystem of EMBL GEMs Gorillibacterium massiliense G5, a genome-scale metabolic model of Gorillibacterium massiliense G5. It holds 9 reactions and 7 genes.
The model file names no subsystems; reactions are grouped by the subsystem or pathway that their identifiers have in BiGG, VMH, KEGG or MetaCyc, so a group may be only a fragment of its pathway.

- H2O + 3'-AMP → Adenosine + Phosphate in the cytosol. 3  nucleotidase  3  AMP (EC 3.1.3.6), encoded by WP_052339570.1.
- H2O + 3'-UMP → Phosphate + Uridine in the cytosol. 3  nucleotidase  3  UMP (EC 3.1.3.6), encoded by WP_052339570.1.
- H2O + 3'-cmp → Cytidine + Phosphate in the cytosol. 3  nucleotidase  3  cMP (EC 3.1.3.6), encoded by WP_052339570.1.
- H2O + 3'-GMP → Guanosine + Phosphate in the cytosol. 3  nucleotidase  guanosine 3  phosphate (EC 3.1.3.6), encoded by WP_052339570.1.
- GTP + NAD+ → GDP + H+ + NADP+ in the cytosol. NAD kinase  GTP (EC 2.7.1.23), no gene assigned.
- DTTP + NAD+ → DTDP + H+ + NADP+ in the cytosol. NAD kinase  dTTP (EC 2.7.1.23), no gene assigned.
- ATP + N2-Formyl-N1-(5-phospho-D-ribosyl)glycinamide + L-Glutamine + H2O → ADP + 2-(Formamido)-N1-(5-phospho-D-ribosyl)acetamidine + L-Glutamate + 2 H+ + Phosphate in the cytosol. Phosphoribosylformylglycinamidine synthase (EC 6.3.5.3), encoded by WP_040949692.1 and WP_040949693.1 and WP_040949702.1.
- ATP + 2-(Formamido)-N1-(5-phospho-D-ribosyl)acetamidine → ADP + 5-amino-1-(5-phospho-D-ribosyl)imidazole + H+ + Phosphate in the cytosol. Phosphoribosylaminoimidazole synthetase (EC 6.3.3.1), encoded by WP_040949694.1.
- 2 H2O + O2 + Urate → Allantoin + CO2 + Hydrogen peroxide in the cytosol. Uricase (EC 1.7.3.3), encoded by WP_040949064.1 or WP_040949065.1.

Genes: WP_052339570.1, WP_040949694.1, WP_040949692.1, WP_040949693.1, WP_040949702.1, WP_040949064.1, WP_040949065.1